Organism: Chitinophaga tropicalis. Proteins placed by automatic annotation (unreviewed entries).

Member: N-acetylmuramic acid 6-phosphate etherase (EC 4.2.1.126). Genes: murQ (GO493_20755, A0A7K1U8L1), murQ (GO493_25085, A0A7K1UAZ8)
  N-acetyl-D-muramate 6-phosphate + H2O = N-acetyl-D-glucosamine 6-phosphate + (R)-lactate [RHEA:26410]

Pathway: N-acetylmuramate degradation (amino-sugar metabolism) in Chitinophaga tropicalis.
